A KEGG organism pathway
Organism: Bacillus xiamenensis (Prokaryotes > Bacteria > Bacilli > Bacillus)
Derived from the reference map by orthology, which does not show that the pathway is active here.

Reactions
  Phosphatidate => CDP-diacylglycerol. CTP + Phosphatidate <=> Diphosphate + CDP-diacylglycerol (R01799, EC 2.7.7.41). Catalysed by phosphatidate cytidylyltransferase: BK049_00310.
  1,2-Diacyl-sn-glycerol => Phosphatidate. ATP + 1,2-Diacyl-sn-glycerol <=> ADP + Phosphatidate (R02240, EC 2.7.1.107). Catalysed by diacylglycerol kinase (ATP): BK049_04620.
  sn-Glycero-3-phosphocholine => sn-Glycerol 3-phosphate + Choline. sn-Glycero-3-phosphocholine + H2O <=> Choline + sn-Glycerol 3-phosphate (R01030, EC 3.1.4.46). Catalysed by glycerophosphoryl diester phosphodiesterase: BK049_03385, BK049_07060, BK049_16170.
  sn-Glycerol 3-phosphate <=> Glycerone phosphate. sn-Glycerol 3-phosphate + NAD+ <=> Glycerone phosphate + NADH + H+ (R00842, EC 1.1.1.94). Catalysed by glycerol-3-phosphate dehydrogenase (NAD(P)+): BK049_16860.
  1-Acyl-sn-glycerol 3-phosphate => Phosphatidate. Phosphatidate + CoA <=> 1-Acyl-sn-glycerol 3-phosphate + Acyl-CoA (R02241, EC 2.3.1.51). Catalysed by 1-acyl-sn-glycerol-3-phosphate acyltransferase: BK049_03420, BK049_17355.
  sn-Glycerol 1-phosphate => Heptaprenylglyceryl phosphate. sn-Glycerol 1-phosphate + all-trans-Heptaprenyl diphosphate <=> Heptaprenylglyceryl phosphate + Diphosphate (R12699, EC 2.5.1.-). Catalysed by heptaprenylglyceryl phosphate synthase: BK049_04685.
  Heptaprenylglycerol => Diacetylheptaprenylglycerol. Heptaprenylglycerol + 2 Acetyl-CoA <=> Diacetylheptaprenylglycerol + 2 CoA (R12701, EC 2.3.1.-). Catalysed by heptaprenylglycerol acetyltransferase: BK049_11165.
  sn-Glycerol 3-phosphate <=> Glycerone phosphate. sn-Glycerol 3-phosphate + NADP+ <=> Glycerone phosphate + NADPH + H+ (R00844, EC 1.1.1.94). Catalysed by glycerol-3-phosphate dehydrogenase (NAD(P)+): BK049_16860.
  sn-Glycerol 3-phosphate <=> Glycerone phosphate. sn-Glycerol 3-phosphate + FAD <=> Glycerone phosphate + FADH2 (R00848, EC 1.1.5.3). Catalysed by glycerol-3-phosphate dehydrogenase: BK049_03500.
  sn-Glycerol 3-phosphate => CDP-glycerol. CTP + sn-Glycerol 3-phosphate <=> Diphosphate + CDP-glycerol (R00856, EC 2.7.7.39). Catalysed by glycerol-3-phosphate cytidylyltransferase: BK049_10720.
  sn-Glycerol 3-phosphate => 1-Acyl-sn-glycerol 3-phosphate. Acyl phosphate + sn-Glycerol 3-phosphate <=> 1-Acyl-sn-glycerol 3-phosphate + Orthophosphate (R12241, EC 2.3.1.275). Catalysed by acyl phosphate:glycerol-3-phosphate acyltransferase: BK049_18100.
  sn-Glycero-3-phosphoethanolamine => Ethanolamine + sn-Glycerol 3-phosphate. sn-Glycero-3-phosphoethanolamine + H2O <=> Ethanolamine + sn-Glycerol 3-phosphate (R01470, EC 3.1.4.46). Catalysed by glycerophosphoryl diester phosphodiesterase: BK049_03385, BK049_07060, BK049_16170.
  CDP-diacylglycerol => Phosphatidylglycerophosphate. CDP-diacylglycerol + sn-Glycerol 3-phosphate <=> CMP + Phosphatidylglycerophosphate (R01801, EC 2.7.8.5). Catalysed by CDP-diacylglycerol---glycerol-3-phosphate 3-phosphatidyltransferase: BK049_00090.
  Phosphatidylglycerol => Cardiolipin. 2 Phosphatidylglycerol <=> Cardiolipin + Glycerol (R07390, EC 2.7.8.-). Catalysed by cardiolipin synthase A/B: BK049_02490, BK049_10030, BK049_10060.
  Phosphatidylglycerol => Cardiolipin. Phosphatidylglycerol + Phosphatidylethanolamine <=> Cardiolipin + Ethanolamine (R11062, EC 2.7.8.-). Catalysed by cardiolipin synthase C: BK049_18005.

Other genes on the map
  BK049_13620: phospholipase [K01048; EC 3.1.1.5]

This pathway is Glycerophospholipid metabolism - Bacillus xiamenensis.
KEGG pathway bxi00564
Class: Metabolism > Lipid metabolism
